One subsystem of Aeromonas_bestiarum_S23_bc23__testmultiplegenomes_RAST_fbamodel_SEED_model (TheMEMOLab/SalmonMicrobialGenomeAtlas_SMGA), a genome-scale metabolic model of Aeromonas bestiarum: 10 reactions and 7 genes.
The model file names no subsystems; reactions are grouped by the subsystem or pathway that their identifiers have in BiGG, VMH, KEGG or MetaCyc, so a group may be only a fragment of its pathway.

1. 1-Deoxy-D-xylulose-5-phosphate isomeroreductase, EC 1.1.1.267
   NADP + 2-C-methyl-D-erythritol4-phosphate <-> NADPH + H+ + 1-deoxy-D-xylulose5-phosphate  (cytosol_0)
   Genes: Aeromonas_bestiarum_S23_bc23__testmultiplegenomes.RAST.CDS.2490

2. 1-hydroxy-2-methyl-2-(E)-butenyl 4-diphosphate reductase (dmpp), EC 1.17.1.2
   NADH + H+ + 1-Hydroxy-2-methyl-2-butenyl 4-diphosphate -> H2O + NAD + DMAPP  (cytosol_0)
   Genes: Aeromonas_bestiarum_S23_bc23__testmultiplegenomes.RAST.CDS.3038

3. Dimethylallyl-diphosphate:isopentenyl-diphosphate, EC 2.5.1.1
   DMAPP + Isopentenyldiphosphate -> Geranyldiphosphate + H+ + PPi  (cytosol_0)
   Genes: unknown gene

4. Geranyl-diphosphate:isopentenyl-diphosphate geranyltrans-transferase, EC 2.5.1.10
   Isopentenyldiphosphate + Geranyldiphosphate -> PPi + H+ + Farnesyldiphosphate  (cytosol_0)
   Genes: Aeromonas_bestiarum_S23_bc23__testmultiplegenomes.RAST.CDS.215

5. 2E 6E farnesyl diphosphate isopentenyl diphosphate farnesyltranstransferase adding 5 isopentenyl units, EC 2.5.1.90
   5 Isopentenyldiphosphate + Farnesyldiphosphate -> 5 PPi + 5 H+ + Farnesylfarnesylgeraniol  (cytosol_0)
   Genes: Aeromonas_bestiarum_S23_bc23__testmultiplegenomes.RAST.CDS.2787

6. CTP: 2-C-Methyl-D-erythritol 4-phosphate cytidylyltransferase, EC 2.7.7.60
   CTP + 2-C-methyl-D-erythritol4-phosphate -> PPi + 4--cytidine5-diphospho-2-C-methyl-D-erythritol  (cytosol_0)
   Genes: Aeromonas_bestiarum_S23_bc23__testmultiplegenomes.RAST.CDS.2894

7. ATP 4 Cytidine 5 diphospho 2 C methyl D erythritol 2 phosphotransferase, EC 2.7.1.148
   ATP + 4--cytidine5-diphospho-2-C-methyl-D-erythritol -> ADP + H+ + 2-phospho-4--cytidine5-diphospho-2-C-methyl-D-erythritol  (cytosol_0)
   Genes: Aeromonas_bestiarum_S23_bc23__testmultiplegenomes.RAST.CDS.372

8. 2 Phospho 4 cytidine 5 diphospho 2 C methyl D erythritol CMP lyase cyclizing, EC 4.6.1.12
   2-phospho-4--cytidine5-diphospho-2-C-methyl-D-erythritol <-> CMP + 2-C-methyl-D-erythritol2-4-cyclodiphosphate  (cytosol_0)
   Genes: Aeromonas_bestiarum_S23_bc23__testmultiplegenomes.RAST.CDS.2893

9. isopentenyl-diphosphate:NAD(P)+ oxidoreductase, EC 1.17.1.2
   NADPH + H+ + 1-Hydroxy-2-methyl-2-butenyl 4-diphosphate -> H2O + NADP + Isopentenyldiphosphate  (cytosol_0)
   Genes: Aeromonas_bestiarum_S23_bc23__testmultiplegenomes.RAST.CDS.3038

10. 2E 6E farnesyl diphosphate isopentenyl diphosphate cistransferase adding 8 isopentenyl units, EC 2.5.1.31
   trans,trans,cis-Geranylgeranyl diphosphate + 7 Isopentenyldiphosphate -> 7 H+ + 7 PPi + Bactoprenyl diphosphate  (cytosol_0)
   Genes: unknown gene

Genes: Aeromonas_bestiarum_S23_bc23__testmultiplegenomes.RAST.CDS.2490, Aeromonas_bestiarum_S23_bc23__testmultiplegenomes.RAST.CDS.2893, Aeromonas_bestiarum_S23_bc23__testmultiplegenomes.RAST.CDS.372, Aeromonas_bestiarum_S23_bc23__testmultiplegenomes.RAST.CDS.3038, Aeromonas_bestiarum_S23_bc23__testmultiplegenomes.RAST.CDS.2894, Aeromonas_bestiarum_S23_bc23__testmultiplegenomes.RAST.CDS.215, Aeromonas_bestiarum_S23_bc23__testmultiplegenomes.RAST.CDS.2787

Subsystem: Terpenoid backbone biosynthesis